Organism: Neorhodopirellula pilleata. Proteins placed by automatic annotation (unreviewed entries).

Sub-pathway: L-leucine from 3-methyl-2-oxobutanoate
Step 1 of 4: 2-isopropylmalate synthase (EC 2.3.3.13). Genes: leuA_2 (Pla100_45400, A0A5C5ZXZ0)
  3-methyl-2-oxobutanoate + acetyl-CoA + H2O = (2S)-2-isopropylmalate + CoA + H(+) [RHEA:21524]
Step 2 of 4: 3-isopropylmalate dehydratase (EC 4.2.1.33). Genes: leuC (Pla100_02210, A0A5C6ATD0), leuD1 (Pla100_02200, A0A5C6AW86)
  (2R,3S)-3-isopropylmalate = (2S)-2-isopropylmalate [RHEA:32287]
Step 3 of 4: 3-isopropylmalate dehydrogenase (EC 1.1.1.85). Genes: leuB (Pla100_02930, A0A5C6ATK8)
  (2R,3S)-3-isopropylmalate + NAD(+) = 4-methyl-2-oxopentanoate + CO2 + NADH [RHEA:32271]
Step 4 of 4: branched-chain-amino-acid transaminase (EC 2.6.1.42). Genes: ilvE (Pla100_09170, A0A5C6AWX8)
  L-leucine + 2-oxoglutarate = 4-methyl-2-oxopentanoate + L-glutamate [RHEA:18321]
  L-valine + 2-oxoglutarate = 3-methyl-2-oxobutanoate + L-glutamate [RHEA:24813]
  L-isoleucine + 2-oxoglutarate = (S)-3-methyl-2-oxopentanoate + L-glutamate [RHEA:24801]

Pathway: L-leucine biosynthesis (amino-acid biosynthesis) in Neorhodopirellula pilleata.
